Phenylalanine, tyrosine and tryptophan biosynthesis - Bernardetia litoralis
KEGG pathway fli00400
Organism: Bernardetia litoralis (Prokaryotes > Bacteria > Bacteroidota > Bernardetia)
Genes are placed on KEGG's reference pathway by orthology. The organism may not use every step.
Class: Metabolism > Amino acid metabolism

Tryptophan biosynthesis, chorismate => tryptophan (module M00023, complete in this genome)
1) Chorismate => Anthranilate. Chorismate + Ammonia <=> Anthranilate + Pyruvate + H2O (R00985, EC 4.1.3.27). Catalysed by anthranilate synthase component I: Fleli_3309; anthranilate synthase component II: Fleli_3310. Alternatively: Chorismate + L-Glutamine <=> Anthranilate + Pyruvate + L-Glutamate (R00986, EC 4.1.3.27). Catalysed by anthranilate synthase component I: Fleli_3309; anthranilate synthase component II: Fleli_3310.
2) Anthranilate <=> N-(5-Phospho-D-ribosyl)anthranilate. N-(5-Phospho-D-ribosyl)anthranilate + Diphosphate <=> Anthranilate + 5-Phospho-alpha-D-ribose 1-diphosphate (R01073, EC 2.4.2.18). Catalysed by anthranilate phosphoribosyltransferase: Fleli_3312.
3) N-(5-Phospho-D-ribosyl)anthranilate <=> 1-(2-Carboxyphenylamino)-1-deoxy-D-ribulose 5-phosphate (R03509, EC 5.3.1.24). Catalysed by phosphoribosylanthranilate isomerase: Fleli_3697.
4) 1-(2-Carboxyphenylamino)-1-deoxy-D-ribulose 5-phosphate <=> Indoleglycerol phosphate. 1-(2-Carboxyphenylamino)-1-deoxy-D-ribulose 5-phosphate <=> Indoleglycerol phosphate + CO2 + H2O (R03508, EC 4.1.1.48). Catalysed by indole-3-glycerol phosphate synthase: Fleli_3313.
5) Indoleglycerol phosphate <=> L-Tryptophan. L-Serine + Indoleglycerol phosphate <=> L-Tryptophan + D-Glyceraldehyde 3-phosphate + H2O (R02722, EC 4.2.1.20). Catalysed by tryptophan synthase alpha chain: Fleli_2012; tryptophan synthase beta chain: Fleli_2985.

Shikimate pathway, phosphoenolpyruvate + erythrose-4P => chorismate (module M00022, partly present)
1) Phosphoenolpyruvate + D-Erythrose 4-phosphate => 2-Dehydro-3-deoxy-D-arabino-heptonate 7-phosphate. Reaction R01826. No gene is listed for this step.
2) 2-Dehydro-3-deoxy-D-arabino-heptonate 7-phosphate => 3-Dehydroquinate. 2-Dehydro-3-deoxy-D-arabino-heptonate 7-phosphate <=> 3-Dehydroquinate + Orthophosphate (R03083, EC 4.2.3.4). Catalysed by 3-dehydroquinate synthase: Fleli_1478.
3) 3-Dehydroquinate <=> 3-Dehydroshikimate. 3-Dehydroquinate <=> 3-Dehydroshikimate + H2O (R03084, EC 4.2.1.10). Catalysed by 3-dehydroquinate dehydratase II: Fleli_0763.
4) 3-Dehydroshikimate <=> Shikimate. Reaction R02413. No gene is listed for this step.
5) Shikimate => Shikimate 3-phosphate. ATP + Shikimate <=> ADP + Shikimate 3-phosphate (R02412, EC 2.7.1.71). Catalysed by shikimate kinase: Fleli_0071.
6) Shikimate 3-phosphate <=> 5-O-(1-Carboxyvinyl)-3-phosphoshikimate. Phosphoenolpyruvate + Shikimate 3-phosphate <=> Orthophosphate + 5-O-(1-Carboxyvinyl)-3-phosphoshikimate (R03460, EC 2.5.1.19). Catalysed by 3-phosphoshikimate 1-carboxyvinyltransferase: Fleli_2759.
7) 5-O-(1-Carboxyvinyl)-3-phosphoshikimate => Chorismate. 5-O-(1-Carboxyvinyl)-3-phosphoshikimate <=> Chorismate + Orthophosphate (R01714, EC 4.2.3.5). Catalysed by chorismate synthase: Fleli_3772.

Phenylalanine biosynthesis, chorismate => phenylpyruvate => phenylalanine (module M00024, partly present)
1) Chorismate <=> Prephenate (R01715, EC 5.4.99.5). Catalysed by chorismate mutase: Fleli_0302; chorismate mutase: Fleli_2689.
2) Prephenate => Phenylpyruvate. Prephenate <=> Phenylpyruvate + H2O + CO2 (R01373, EC 4.2.1.51). Catalysed by prephenate dehydratase: Fleli_0303.
3) Phenylpyruvate <=> L-Phenylalanine. L-Phenylalanine + 2-Oxoglutarate <=> Phenylpyruvate + L-Glutamate (R00694, EC 2.6.1.1, 2.6.1.9). Catalysed by aspartate aminotransferase: Fleli_0832; histidinol-phosphate aminotransferase: Fleli_3882.

Further reactions
* 3-(4-Hydroxyphenyl)pyruvate <=> L-Tyrosine. L-Tyrosine + 2-Oxoglutarate <=> 3-(4-Hydroxyphenyl)pyruvate + L-Glutamate (R00734, EC 2.6.1.1, 2.6.1.9). Catalysed by aspartate aminotransferase: Fleli_0832; histidinol-phosphate aminotransferase: Fleli_3882.
* L-Arogenate => L-Phenylalanine. L-Arogenate <=> L-Phenylalanine + H2O + CO2 (R00691, EC 4.2.1.51). Catalysed by prephenate dehydratase: Fleli_0303.
* Indoleglycerol phosphate <=> Indole. Indoleglycerol phosphate <=> Indole + D-Glyceraldehyde 3-phosphate (R02340, EC 4.2.1.20). Catalysed by tryptophan synthase alpha chain: Fleli_2012; tryptophan synthase beta chain: Fleli_2985.
* Indole => L-Tryptophan. L-Serine + Indole <=> L-Tryptophan + H2O (R00674, EC 4.2.1.20). Catalysed by tryptophan synthase alpha chain: Fleli_2012; tryptophan synthase beta chain: Fleli_2985.
* L-Phenylalanine => L-Tyrosine. Tetrahydrobiopterin + L-Phenylalanine + Oxygen <=> Dihydrobiopterin + L-Tyrosine + H2O (R01795, EC 1.14.16.1). Catalysed by phenylalanine-4-hydroxylase: Fleli_2781.

Compounds on the reference map, across all species
Phosphoenolpyruvate; L-Tryptophan; L-Phenylalanine; L-Tyrosine; Anthranilate; 5-Phospho-alpha-D-ribose 1-diphosphate; Phenylpyruvate; 3,4-Dihydroxybenzoate; Chorismate; Prephenate; D-Erythrose 4-phosphate; Quinate; D-Fructose 1,6-bisphosphate; L-Aspartate 4-semialdehyde; Indole; Shikimate; 3-Hydroxybenzoate; L-Arogenate; 3-Dehydroquinate; D-Fructose 1-phosphate; 3-(4-Hydroxyphenyl)pyruvate; 5-O-(1-Carboxyvinyl)-3-phosphoshikimate; 1-(2-Carboxyphenylamino)-1-deoxy-D-ribulose 5-phosphate; 3-Dehydroshikimate; Shikimate 3-phosphate; Indoleglycerol phosphate; N-(5-Phospho-D-ribosyl)anthranilate; 2-Dehydro-3-deoxy-D-arabino-heptonate 7-phosphate; 6-Deoxy-5-ketofructose 1-phosphate; 2-Amino-3,7-dideoxy-D-threo-hept-6-ulosonic acid; L-Homophenylalanine; 2-Oxo-4-phenylbutyric acid; 2-Benzylmalic acid; 3-Benzylmalic acid; (4R,5R)-4,5-Dihydroxycyclohexa-1(6),2-diene-1-carboxylate

Modules complete in this genome
* Tryptophan biosynthesis, chorismate => tryptophan (M00023)

Related pathways
* Glycolysis / Gluconeogenesis; Pentose phosphate pathway; Ubiquinone and other terpenoid-quinone biosynthesis; Tyrosine metabolism; Phenylalanine metabolism; Benzoate degradation; Tryptophan metabolism; Carbon fixation by Calvin cycle; Folate biosynthesis
